Agmatine biosynthesis

Organism: Plasmodium falciparum
Source: Reactome R-PFA-351143; GO: agmatine biosynthetic process (GO:0097055)

Inferred computationally, by protein orthology, from the curated human pathway; names of forms and residue numbers follow that pathway's proteins.

Evidence (PubMed): 15784477, 15028567, 17025265, 15028568

Part of: Metabolism of polyamines

Steps:

1. Arginine<=>Agmatine+CO2
Equation: H+ + L-Arg => AGM + CO2
Takes place in: cytosol
Enzyme or catalyst: ADC (PF3D7_1033100), arginine decarboxylase activity (EC 4.1.1.19)
Where:
  L-Arg = L-argininium(1+)
  AGM = agmatinium(2+)
Evidence (PubMed): 14738999

Participating genes (1): PF3D7_1033100